Propanoate metabolism - Alistipes dispar
KEGG pathway ada00640
Organism: Alistipes dispar (Prokaryotes > Bacteria > Bacteroidota > Alistipes)
Projected from a reference pathway through KEGG orthologs, so not all of it need apply to this organism.
Class: Metabolism > Carbohydrate metabolism

## Propanoyl-CoA metabolism, propanoyl-CoA => succinyl-CoA (module M00741, partly present)
Step 1: Propanoyl-CoA => (S)-Methylmalonyl-CoA. Reaction R01859. No gene is listed for this step.
Step 2: (S)-Methylmalonyl-CoA <=> (R)-Methylmalonyl-CoA. (R)-Methylmalonyl-CoA <=> (S)-Methylmalonyl-CoA (R02765, EC 5.1.99.1). Catalysed by methylmalonyl-CoA/ethylmalonyl-CoA epimerase: A5CPEGH6_20300.
Step 3: (R)-Methylmalonyl-CoA <=> Succinyl-CoA (R00833, EC 5.4.99.2). Catalysed by methylmalonyl-CoA mutase: A5CPEGH6_18220, A5CPEGH6_18230.

## Further reactions
  2-Oxobutanoate <=> Propanoyl-CoA. 2-Oxobutanoate + CoA <=> Propanoyl-CoA + Formate (R06987, EC 2.3.1.54). Catalysed by formate C-acetyltransferase: A5CPEGH6_09740.
  Enzyme N6-(dihydrolipoyl)lysine => Enzyme N6-(lipoyl)lysine. Enzyme N6-(dihydrolipoyl)lysine + NAD+ <=> Enzyme N6-(lipoyl)lysine + NADH + H+ (R07618, EC 1.8.1.4). Catalysed by dihydrolipoyl dehydrogenase: lpdA2 (A5CPEGH6_24030).
  Propanoate <=> Propanoyl phosphate. ATP + Propanoate <=> ADP + Propanoyl phosphate (R01353, EC 2.7.2.1). Catalysed by acetate kinase: ackA (A5CPEGH6_05310).
  Glycerone phosphate => Methylglyoxal. Glycerone phosphate <=> Methylglyoxal + Orthophosphate (R01016, EC 4.2.3.3). Catalysed by methylglyoxal synthase: mgsA (A5CPEGH6_00270).
  Methylglyoxal => Hydroxyacetone. Methylglyoxal + NADPH + H+ <=> Hydroxyacetone + NADP+ (R02528, EC 1.1.1.-). Catalysed by NADP-dependent alcohol dehydrogenase: A5CPEGH6_18200.
